# Protein modification > phosphorylation > protein kinase (TLK)

Organism: Zea mays
Source: MapMan bin assignment (PLAZA 5.0)

Genes assigned to this bin (2):
- LOC542152 (tousled-like kinase 2)
- LOC542181 (serine/threonine-protein kinase TOUSLED)

Identifier: 18.4.20
Parent bin: Protein modification > phosphorylation
